Gluconeogenesis in Vreelandella aquamarina

Class: Carbohydrate biosynthesis. Proteins placed by automatic annotation (unreviewed entries).

Member: pyruvate, water dikinase (EC 2.7.9.2). Genes: ppsA (HMEPL2_06790, A0A1H8IND8)
  pyruvate + ATP + H2O = phosphoenolpyruvate + AMP + phosphate + 2 H(+) [RHEA:11364]
Member: glucose-6-phosphate isomerase (EC 5.3.1.9). Genes: pgi_1 (HMEPL2_01300, A0A0D7UXM3), pgi_2 (HMEPL2_09970, A0A6F8X8T5)
  alpha-D-glucose 6-phosphate = beta-D-fructose 6-phosphate [RHEA:11816]
Member: triose-phosphate isomerase (EC 5.3.1.1). Genes: tpiA (HMEPL2_27640, A0A1N6IMV3)
  D-glyceraldehyde 3-phosphate = dihydroxyacetone phosphate [RHEA:18585]
Member: phosphoenolpyruvate carboxykinase (ATP) (EC 4.1.1.49). Genes: pckA (HMEPL2_10630, A0A1N6CRD9)
  oxaloacetate + ATP = phosphoenolpyruvate + ADP + CO2 [RHEA:18617]
